MapMan bin: RNA biosynthesis > RNA polymerase II-dependent transcription > pre-initiation complex > TFIId basal transcription regulation complex > TATA box-binding protein (TBP) component
Species: Galdieria sulphuraria
Database: MapMan bin assignment (Mercator4 X4, Ensembl Plants 39)
Identifier: 15.3.2.3.1
Parent bin: RNA biosynthesis > RNA polymerase II-dependent transcription > pre-initiation complex > TFIId basal transcription regulation complex

Genes assigned to this bin (1):
- Gasu_55060 (transcription initiation factor TFIID TATA-box-binding protein)
